Pathway: Sulfur relay system - Croceimicrobium hydrocarbonivorans
KEGG pathway chyd04122
Organism: Croceimicrobium hydrocarbonivorans (Prokaryotes > Bacteria > Bacteroidota > Croceimicrobium)
The steps and any description are KEGG's general ones. This genome's genes are matched to them by orthology.
Class: Genetic Information Processing > Folding, sorting and degradation

[Genes]
- H4K34_02310: cysteine desulfurase [K04487; EC 2.8.1.7]
- mnmA (H4K34_16800): tRNA 2-thiouridine(34) synthase MnmA [K00566; EC 2.8.1.13]
